Nitrogen metabolism in Cryptococcus gattii WM276

Class: Energy metabolism. Proteins placed by automatic annotation (unreviewed entries).

Member: glutamate synthase (NADH) (EC 1.4.1.14). Genes: CGB_I4060C (E6RCF1)
  2 L-glutamate + NAD(+) = L-glutamine + 2-oxoglutarate + NADH + H(+) [RHEA:13753]
